Organism: Cardamine hirsuta
Source: MapMan bin assignment (PLAZA 5.0)

Genes assigned to this bin (1):
- CARHR281620

MapMan bin: DNA damage response > DNA damage sensing and signalling > DNA damage checkpoint activation > 9-1-1 complex recruiting factor (RAD17)
Identifier: 14.1.3.3
Parent bin: DNA damage response > DNA damage sensing and signalling > DNA damage checkpoint activation
